Protein biosynthesis > aminoacyl-tRNA synthetase activities > glutamyl-tRNA-dependent amidotransferase complex > component GatA
Medicago truncatula, MapMan bin assignment (PLAZA 5.0)

Identifier: 17.2.8.1
Parent bin: Protein biosynthesis > aminoacyl-tRNA synthetase activities > glutamyl-tRNA-dependent amidotransferase complex

Genes assigned to this bin (1):
- Medtr3g048950
